Dopamine biosynthesis in Zosterops hypoxanthus

Class: Catecholamine biosynthesis. Proteins placed by automatic annotation (unreviewed entries).

Other members. Genes: Th_1 (ZOSHYP_R13466, A0A7L2L2P7)
